EMBL GEMs Celeribacter marinus IMCC 12053: Lysine biosynthesis
Organism: Celeribacter marinus IMCC 12053
3 reactions and 2 genes.
The model file names no subsystems; reactions are grouped by the subsystem or pathway that their identifiers have in BiGG, VMH, KEGG or MetaCyc, so a group may be only a fragment of its pathway.

- Acetyl-CoA + H2O + 2,3,4,5-Tetrahydrodipicolinate -> CoA + N-Acetyl-L-2-amino-6-oxopimelate in the cytosol. L-2,3,4,5-tetrahydrodipicolinate N2-acetyltransferase (EC 2.3.1.89), encoded by WP_062214552.1.
- L-Glutamate + N-Acetyl-L-2-amino-6-oxopimelate <-> 2-Oxoglutarate + N6-Acetyl-LL-2,6-diaminoheptanedioate in the cytosol. E N-acetyl-L,L-diaminopimelate aminotransferase (EC 2.6.1.-), encoded by WP_062216371.1.
- H2O + N6-Acetyl-LL-2,6-diaminoheptanedioate <-> LL-2,6-Diaminoheptanedioate + Acetate in the cytosol. N-acetyl-L,L-diaminopimelate deacetylase (EC 3.5.1.47), no gene assigned.

Genes: WP_062216371.1, WP_062214552.1